# Purine metabolism - Methanoculleus chikugoensis
KEGG pathway mchk00230
Organism: Methanoculleus chikugoensis (Prokaryotes > Archaea > Methanobacteriota > Methanoculleus)
The steps and any description are KEGG's general ones. This genome's genes are matched to them by orthology.
Only part of this genome's gene assignments is listed here.
Class: Metabolism > Nucleotide metabolism

Adenine ribonucleotide biosynthesis, IMP => ADP,ATP (module M00049, complete in this genome)
1) IMP => N6-(1,2-Dicarboxyethyl)-AMP. GTP + IMP + L-Aspartate <=> GDP + Orthophosphate + N6-(1,2-Dicarboxyethyl)-AMP (R01135, EC 6.3.4.4). Catalysed by adenylosuccinate synthase: MchiMG62_02160.
2) N6-(1,2-Dicarboxyethyl)-AMP => AMP. N6-(1,2-Dicarboxyethyl)-AMP <=> Fumarate + AMP (R01083, EC 4.3.2.2). Catalysed by adenylosuccinate lyase: MchiMG62_09050.
3) AMP <=> ADP. ATP + AMP <=> 2 ADP (R00127, EC 2.7.4.3). Catalysed by adenylate kinase: MchiMG62_07140; adenylate kinase: MchiMG62_22020.
4) ADP <=> ATP. ATP + NDP <=> ADP + Nucleoside triphosphate (R00331, EC 2.7.4.6). Catalysed by nucleoside-diphosphate kinase: MchiMG62_08410.

De novo purine biosynthesis, PRPP + glutamine => IMP (module M00048, partly present)
1) 5-Phospho-alpha-D-ribose 1-diphosphate + L-Glutamine => 5-Phosphoribosylamine. 5-Phosphoribosylamine + Diphosphate + L-Glutamate <=> L-Glutamine + 5-Phospho-alpha-D-ribose 1-diphosphate + H2O (R01072, EC 2.4.2.14). Catalysed by amidophosphoribosyltransferase: purF (MchiMG62_03540).
2) 5-Phosphoribosylamine => 5'-Phosphoribosylglycinamide. ATP + 5-Phosphoribosylamine + Glycine <=> ADP + Orthophosphate + 5'-Phosphoribosylglycinamide (R04144, EC 6.3.4.13). Catalysed by phosphoribosylamine---glycine ligase: MchiMG62_11240.
3) 5'-Phosphoribosylglycinamide => 5'-Phosphoribosyl-N-formylglycinamide. 10-Formyltetrahydrofolate + 5'-Phosphoribosylglycinamide <=> Tetrahydrofolate + 5'-Phosphoribosyl-N-formylglycinamide (R04325, EC 2.1.2.2). Catalysed by phosphoribosylglycinamide formyltransferase 1: purN (MchiMG62_22870).
4) 5'-Phosphoribosyl-N-formylglycinamide => 2-(Formamido)-N1-(5'-phosphoribosyl)acetamidine. ATP + 5'-Phosphoribosyl-N-formylglycinamide + L-Glutamine + H2O <=> ADP + Orthophosphate + 2-(Formamido)-N1-(5'-phosphoribosyl)acetamidine + L-Glutamate (R04463, EC 6.3.5.3). Catalysed by phosphoribosylformylglycinamidine synthase subunit PurQ / glutaminase: purQ (MchiMG62_17860); phosphoribosylformylglycinamidine synthase subunit PurL: MchiMG62_24840; phosphoribosylformylglycinamidine synthase subunit PurSL: purSL (MchiMG62_17850).
5) 2-(Formamido)-N1-(5'-phosphoribosyl)acetamidine => Aminoimidazole ribotide. ATP + 2-(Formamido)-N1-(5'-phosphoribosyl)acetamidine <=> ADP + Orthophosphate + Aminoimidazole ribotide (R04208, EC 6.3.3.1). Catalysed by phosphoribosylformylglycinamidine cyclo-ligase: MchiMG62_03490.
6) Aminoimidazole ribotide => 5-Carboxyamino-1-(5-phospho-D-ribosyl)imidazole. Reaction R07404.
7) 5-Carboxyamino-1-(5-phospho-D-ribosyl)imidazole <=> 1-(5-Phospho-D-ribosyl)-5-amino-4-imidazolecarboxylate (R07405, EC 5.4.99.18). Catalysed by 5-(carboxyamino)imidazole ribonucleotide mutase: MchiMG62_02460.
8) 1-(5-Phospho-D-ribosyl)-5-amino-4-imidazolecarboxylate <=> 1-(5'-Phosphoribosyl)-5-amino-4-(N-succinocarboxamide)-imidazole. ATP + 1-(5-Phospho-D-ribosyl)-5-amino-4-imidazolecarboxylate + L-Aspartate <=> ADP + Orthophosphate + 1-(5'-Phosphoribosyl)-5-amino-4-(N-succinocarboxamide)-imidazole (R04591, EC 6.3.2.6). Catalysed by phosphoribosylaminoimidazole-succinocarboxamide synthase: MchiMG62_21420.
9) 1-(5'-Phosphoribosyl)-5-amino-4-(N-succinocarboxamide)-imidazole <=> 1-(5'-Phosphoribosyl)-5-amino-4-imidazolecarboxamide. 1-(5'-Phosphoribosyl)-5-amino-4-(N-succinocarboxamide)-imidazole <=> Fumarate + 1-(5'-Phosphoribosyl)-5-amino-4-imidazolecarboxamide (R04559, EC 4.3.2.2). Catalysed by adenylosuccinate lyase: MchiMG62_09050.
10) 1-(5'-Phosphoribosyl)-5-amino-4-imidazolecarboxamide => 1-(5'-Phosphoribosyl)-5-formamido-4-imidazolecarboxamide. 10-Formyltetrahydrofolate + 1-(5'-Phosphoribosyl)-5-amino-4-imidazolecarboxamide <=> Tetrahydrofolate + 1-(5'-Phosphoribosyl)-5-formamido-4-imidazolecarboxamide (R04560, EC 2.1.2.3). Catalysed by phosphoribosylaminoimidazolecarboxamide formyltransferase / IMP cyclohydrolase: purH (MchiMG62_11990).
11) 1-(5'-Phosphoribosyl)-5-formamido-4-imidazolecarboxamide <=> IMP. IMP + H2O <=> 1-(5'-Phosphoribosyl)-5-formamido-4-imidazolecarboxamide (R01127, EC 3.5.4.10). Catalysed by phosphoribosylaminoimidazolecarboxamide formyltransferase / IMP cyclohydrolase: purH.

Guanine ribonucleotide biosynthesis, IMP => GDP,GTP (module M00050, partly present)
1) IMP => Xanthosine 5'-phosphate. IMP + NAD+ + H2O <=> Xanthosine 5'-phosphate + NADH + H+ (R01130, EC 1.1.1.205). Catalysed by IMP dehydrogenase: MchiMG62_18800.
2) Xanthosine 5'-phosphate => GMP. ATP + Xanthosine 5'-phosphate + Ammonia <=> AMP + Diphosphate + GMP (R01230, EC 6.3.5.2). Catalysed by GMP synthase (glutamine-hydrolysing): MchiMG62_08590, MchiMG62_21990. Alternatively: ATP + Xanthosine 5'-phosphate + L-Glutamine + H2O <=> AMP + Diphosphate + GMP + L-Glutamate (R01231, EC 6.3.5.2). Catalysed by GMP synthase (glutamine-hydrolysing): MchiMG62_08590, MchiMG62_21990.
3) GMP <=> GDP. Reaction R00332.
4) GDP <=> GTP. ATP + GDP <=> ADP + GTP (R00330, EC 2.7.4.6). Catalysed by nucleoside-diphosphate kinase: MchiMG62_08410.

Deoxyribonucleotide biosynthesis, ADP/GDP/CDP/UDP => dATP/dGTP/dCTP/dUTP (module M00053, partly present)
1) ADP => dADP. dADP + Thioredoxin disulfide + H2O <=> Thioredoxin + ADP (R02017, EC 1.17.4.1). Catalysed by ribonucleoside-diphosphate reductase alpha chain: MchiMG62_23070.
2) dADP <=> dATP. ATP + dADP <=> ADP + dATP (R01137, EC 2.7.4.6). Catalysed by nucleoside-diphosphate kinase: MchiMG62_08410.
3) New starting compound: GDP => dGDP. dGDP + Thioredoxin disulfide + H2O <=> GDP + Thioredoxin (R02019, EC 1.17.4.1). Catalysed by ribonucleoside-diphosphate reductase alpha chain: MchiMG62_23070.
4) dGDP <=> dGTP. ATP + dGDP <=> ADP + dGTP (R01857, EC 2.7.4.6). Catalysed by nucleoside-diphosphate kinase: MchiMG62_08410.
5) New starting compound: CDP => dCDP. dCDP + Thioredoxin disulfide + H2O <=> Thioredoxin + CDP (R02024, EC 1.17.4.1). Catalysed by ribonucleoside-diphosphate reductase alpha chain: MchiMG62_23070.
6) dCDP => dCTP. ATP + dCDP <=> ADP + dCTP (R02326, EC 2.7.4.6). Catalysed by nucleoside-diphosphate kinase: MchiMG62_08410.
7) New starting compound: UDP => dUDP. dUDP + Thioredoxin disulfide + H2O <=> Thioredoxin + UDP (R02018, EC 1.17.4.1). Catalysed by ribonucleoside-diphosphate reductase alpha chain: MchiMG62_23070.
8) dUDP => dUTP. ATP + dUDP <=> ADP + dUTP (R02331, EC 2.7.4.6). Catalysed by nucleoside-diphosphate kinase: MchiMG62_08410.

Further reactions
* IMP => Inosine. IMP + H2O <=> Inosine + Orthophosphate (R01126, EC 3.1.3.5). Catalysed by 5'-nucleotidase: MchiMG62_13090; 5'/3'-nucleotidase: MchiMG62_15820.
* AMP => Adenosine. AMP + H2O <=> Adenosine + Orthophosphate (R00183, EC 3.1.3.5). Catalysed by 5'-nucleotidase: MchiMG62_13090; 5'/3'-nucleotidase: MchiMG62_15820.
* GMP => Guanosine. GMP + H2O <=> Guanosine + Orthophosphate (R01227, EC 3.1.3.5). Catalysed by 5'-nucleotidase: MchiMG62_13090; 5'/3'-nucleotidase: MchiMG62_15820.
* D-Ribose 5-phosphate => 5-Phospho-alpha-D-ribose 1-diphosphate. ATP + D-Ribose 5-phosphate <=> AMP + 5-Phospho-alpha-D-ribose 1-diphosphate (R01049, EC 2.7.6.1). Catalysed by ribose-phosphate pyrophosphokinase: MchiMG62_03960.
* 1-(5'-Phosphoribosyl)-5-amino-4-imidazolecarboxamide <=> 5-Amino-4-imidazolecarboxyamide. 1-(5'-Phosphoribosyl)-5-amino-4-imidazolecarboxamide + Diphosphate <=> 5-Amino-4-imidazolecarboxyamide + 5-Phospho-alpha-D-ribose 1-diphosphate (R04378, EC 2.4.2.7). Catalysed by adenine phosphoribosyltransferase: MchiMG62_21490.
* Adenine => Hypoxanthine. Adenine + H2O <=> Hypoxanthine + Ammonia (R01244, EC 3.5.4.2). Catalysed by adenine deaminase: ade (MchiMG62_17050).
* dAMP <=> dADP. ATP + dAMP <=> ADP + dADP (R01547, EC 2.7.4.3). Catalysed by adenylate kinase: MchiMG62_07140; adenylate kinase: MchiMG62_22020.
* dAMP <=> Deoxyadenosine. dAMP + H2O <=> Deoxyadenosine + Orthophosphate (R02088, EC 3.1.3.5). Catalysed by 5'-nucleotidase: MchiMG62_13090; 5'/3'-nucleotidase: MchiMG62_15820.
* AMP <=> Adenine. AMP + Diphosphate <=> Adenine + 5-Phospho-alpha-D-ribose 1-diphosphate (R00190, EC 2.4.2.7). Catalysed by adenine phosphoribosyltransferase: MchiMG62_21490.
* AMP => Adenine. AMP + Orthophosphate <=> Adenine + D-Ribose 1,5-bisphosphate (R10836, EC 2.4.2.57). Catalysed by AMP phosphorylase: MchiMG62_06790.
* Inosine <=> IMP. ATP + Inosine <=> ADP + IMP (R01131, EC 2.7.1.73). Catalysed by nucleoside kinase: MchiMG62_09930.
* Xanthosine 5'-phosphate => Xanthosine. Xanthosine 5'-phosphate + H2O <=> Xanthosine + Orthophosphate (R02719, EC 3.1.3.5). Catalysed by 5'-nucleotidase: MchiMG62_13090; 5'/3'-nucleotidase: MchiMG62_15820.
* Carbamoyl phosphate => HCO3- + Ammonia. ATP + Ammonia + HCO3- <=> ADP + Carbamoyl phosphate + H2O (R00150, EC 2.7.2.2). Catalysed by carbamate kinase: MchiMG62_03740.
* P1,P4-Bis(5'-adenosyl)tetraphosphate => ATP. P1,P4-Bis(5'-adenosyl)tetraphosphate + H2O <=> ATP + AMP (R00184, EC 3.6.1.17). Catalysed by bis(5'-nucleosidyl)-tetraphosphatase: MchiMG62_00640.
* ATP => ADP. ATP + H2O <=> ADP + Orthophosphate (R00086, EC 3.6.1.15). Catalysed by nucleoside-triphosphatase: MchiMG62_02290.
* ATP => 3',5'-Cyclic AMP. ATP <=> 3',5'-Cyclic AMP + Diphosphate (R00089, EC 4.6.1.1). Catalysed by adenylate cyclase, class 2: MchiMG62_10620.
* ATP => dATP. ATP + Formate <=> dATP + CO2 + H2O (R11634, EC 1.1.98.6). Catalysed by ribonucleoside-triphosphate reductase (formate): MchiMG62_04390.
* GMP <=> Guanosine. ATP + Guanosine <=> ADP + GMP (R01228, EC 2.7.1.73). Catalysed by nucleoside kinase: MchiMG62_09930.
* dGTP => dGMP. dGTP + H2O <=> dGMP + Diphosphate (R01855, EC 3.6.1.-). Catalysed by XTP/dITP diphosphohydrolase: MchiMG62_25670.
* dGMP <=> Deoxyguanosine. dGMP + H2O <=> Deoxyguanosine + Orthophosphate (R01968, EC 3.1.3.5). Catalysed by 5'-nucleotidase: MchiMG62_13090; 5'/3'-nucleotidase: MchiMG62_15820.
* N6-Succino-2-amino-2'-deoxyadenylate => dZMP. N6-Succino-2-amino-2'-deoxyadenylate <=> dZMP + Fumarate (R12851, EC 4.3.2.2). Catalysed by adenylosuccinate lyase: MchiMG62_09050.
* dZDP => dZTP. dZDP + ATP <=> dZTP + ADP (R12853, EC 2.7.4.6). Catalysed by nucleoside-diphosphate kinase: MchiMG62_08410.
* dGTP => Deoxyguanosine. dGTP + H2O <=> Deoxyguanosine + Triphosphate (R01856, EC 3.1.5.1). Catalysed by dGTPase: MchiMG62_05750.
* GTP => 3',5'-Cyclic GMP. GTP <=> 3',5'-Cyclic GMP + Diphosphate (R00434, EC 4.6.1.1). Catalysed by adenylate cyclase, class 2: MchiMG62_10620.
* GTP => P1,P4-Bis(5'-guanosyl) tetraphosphate. P1,P4-Bis(5'-guanosyl) tetraphosphate + H2O <=> GTP + GMP (R01232, EC 3.6.1.17). Catalysed by bis(5'-nucleosidyl)-tetraphosphatase: MchiMG62_00640.
* GTP => dGTP. GTP + Formate <=> dGTP + CO2 + H2O (R11633, EC 1.1.98.6). Catalysed by ribonucleoside-triphosphate reductase (formate): MchiMG62_04390.
* IDP <=> ITP. ATP + IDP <=> ADP + ITP (R00722, EC 2.7.4.6). Catalysed by nucleoside-diphosphate kinase: MchiMG62_08410.
* ITP => IMP. ITP + H2O <=> IMP + Diphosphate (R00720, EC 3.6.1.66). Catalysed by XTP/dITP diphosphohydrolase: MchiMG62_25670.
* ADP-ribose => D-Ribose 5-phosphate. ADP-ribose + H2O <=> AMP + D-Ribose 5-phosphate (R01054, EC 3.6.1.13, 3.6.1.-). Catalysed by ADP-ribose diphosphatase: MchiMG62_25280.
* alpha-D-Ribose 1-phosphate <=> D-Ribose 5-phosphate (R01057, EC 5.4.2.2). Catalysed by phosphomannomutase / phosphoglucomutase: MchiMG62_08770.
* P1,P4-Bis(5'-xanthosyl) tetraphosphate => XTP. P1,P4-Bis(5'-xanthosyl) tetraphosphate + H2O <=> XTP + Xanthosine 5'-phosphate (R02805, EC 3.6.1.17). Catalysed by bis(5'-nucleosidyl)-tetraphosphatase: MchiMG62_00640.
* XTP => Xanthosine 5'-phosphate. XTP + H2O <=> Xanthosine 5'-phosphate + Diphosphate (R02720, EC 3.6.1.66). Catalysed by XTP/dITP diphosphohydrolase: MchiMG62_25670.
* dIDP <=> dITP. ATP + dIDP <=> ADP + dITP (R03530, EC 2.7.4.6). Catalysed by nucleoside-diphosphate kinase: MchiMG62_08410.
* dITP => 2'-Deoxyinosine 5'-phosphate. dITP + H2O <=> 2'-Deoxyinosine 5'-phosphate + Diphosphate (R03531, EC 3.6.1.66). Catalysed by XTP/dITP diphosphohydrolase: MchiMG62_25670.
* 3'-AMP => Adenosine. 3'-AMP + H2O <=> Adenosine + Orthophosphate (R01562, EC 3.1.3.6). Catalysed by 5'/3'-nucleotidase: MchiMG62_15820.
* Guanosine 3'-phosphate => Guanosine. Guanosine 3'-phosphate + H2O <=> Guanosine + Orthophosphate (R02148, EC 3.1.3.6). Catalysed by 5'/3'-nucleotidase: MchiMG62_15820.

Modules complete in this genome
* Adenine ribonucleotide biosynthesis, IMP => ADP,ATP (M00049)
* PRPP biosynthesis, ribose-5P => PRPP (M00005)
* Pentose bisphosphate pathway (nucleoside degradation), archaea, nucleoside/NMP => 3-PGA/glycerone phosphate (M00968)
